MapMan bin: Lipid metabolism > galactolipid and sulfolipid biosynthesis > UDP-sulfoquinovose:DAG sulfoquinovosyltransferase
Species: Glycine max
Database: MapMan bin assignment (PLAZA 5.0)
Identifier: 5.3.7
Parent bin: Lipid metabolism > galactolipid and sulfolipid biosynthesis

Genes assigned to this bin (4):
- LOC100780899 (sulfoquinovosyl transferase SQD2)
- LOC100803792 (sulfoquinovosyl transferase SQD2)
- LOC100804237 (sulfoquinovosyl transferase SQD2)
- LOC100807850 (sulfoquinovosyl transferase SQD2)
